# Photosynthesis > photophosphorylation > chlororespiration > NADH dehydrogenase-like (NDH) complex > membrane subcomplex M > component NdhE

Organism: Manihot esculenta
Source: MapMan bin assignment (MapMan store resource 540)

Genes assigned to this bin (1):
- ndhE (NADH dehydrogenase subunit 4L)

Identifier: 1.1.8.1.1.5
Parent bin: Photosynthesis > photophosphorylation > chlororespiration > NADH dehydrogenase-like (NDH) complex > membrane subcomplex M
